D-glucarate degradation in Tistlia consotensis USBA 355

Class: Carbohydrate acid metabolism. Proteins placed by automatic annotation (unreviewed entries).

Sub-pathway: 2,5-dioxopentanoate from D-glucarate
Step 2 of 2: 5-dehydro-4-deoxyglucarate dehydratase (EC 4.2.1.41). Genes: SAMN05428998_1356 (A0A1Y6CM38)
  5-dehydro-4-deoxy-D-glucarate + H(+) = 2,5-dioxopentanoate + CO2 + H2O [RHEA:24608]
